DNA replication - Halalkalibacterium halodurans
KEGG pathway bha03030
Organism: Halalkalibacterium halodurans (Prokaryotes > Bacteria > Bacilli > Halalkalibacterium)
Projected from a reference pathway through KEGG orthologs, so not all of it need apply to this organism.
Class: Genetic Information Processing > Replication and repair

Genes
- BH3741: unknown [K02342; EC 2.7.7.7]
- BH3832: unknown [K02342; EC 2.7.7.7]
- dnaE (BH3169): DNA polymerase III alpha subunit [K02337; EC 2.7.7.7]
- polC (BH2418): DNA polymerase III (alpha subunit) [K03763; EC 2.7.7.7]
- dnaX (BH0034): DNA polymerase III gamma and tau subunits [K02343; EC 2.7.7.7]
- holB (BH0044): DNA polymerase III delta' subunit [K02341; EC 2.7.7.7]
- BH1337: unknown conserved protein [K02340; EC 2.7.7.7]
- dnaN (BH0002): DNA polymerase III (beta subunit) [K02338; EC 2.7.7.7]
- dnaC (BH4029): replicative DNA helicase [K02314; EC 5.6.2.3]
- dnaG (BH1375): DNA primase [K02316; EC 2.7.7.101]
- ssb (BH4049): single-strand DNA-binding protein (phage-related protein) [K03111]
- BH2282: unknown conserved protein [K03469; EC 3.1.26.4]
- BH1770: unknown conserved protein [K03469; EC 3.1.26.4]
- BH0863: ribonuclease H-related protein [K03469; EC 3.1.26.4]
- rnh (BH2475): ribonuclease H [K03470; EC 3.1.26.4]
- polA (BH3153): DNA polymerase I [K02335; EC 2.7.7.7]
- lig (BH0649): DNA ligase (polydeoxyribonucleotide synthase (NAD+)) [K01972; EC 6.5.1.2]
